Two-component system - Flavivirga abyssicola
KEGG pathway fay02020
Organism: Flavivirga abyssicola (Prokaryotes > Bacteria > Bacteroidota > Flavivirga)
The steps and any description are KEGG's general ones. This genome's genes are matched to them by orthology.
Class: Environmental Information Processing > Signal transduction

Two-component signal transduction systems enable bacteria to sense, respond, and adapt to changes in their environment or in their intracellular state. Each two-component system consists of a sensor protein-histidine kinase (HK) and a response regulator (RR). In the prototypical two-component pathway, the sensor HK phosphorylates its own conserved His residue in response to a signal(s) in the environment. Subsequently, the phosphoryl group of HK is transferred onto a specific Asp residue on the RR. The activated RR can then effect changes in cellular physiology, often by regulating gene expression. Two-component pathways thus often enable cells to sense and respond to stimuli by inducing changes in transcription.

Interactions and regulation (reference wiring, genes placed by orthology)
- Key: -> activation, -| inhibition, => induced expression, =| repressed expression, --- binding, -+- dissociation, ..> indirect effect, -/- lost interaction, ... state change.
- Orthophosphate is linked to Q4Q34_05165 [phoR]/Q4Q34_19475 [phoR] (relation type not given)
- Q4Q34_05165 [phoR]/Q4Q34_19475 [phoR] -> Q4Q34_05785 [phoB]; Q4Q34_05170 [phoB1] (phosphorylation)
- Q4Q34_05785 [phoB] => Q4Q34_02830 [ALP]
- Q4Q34_05170 [phoB1] => Q4Q34_02830 [ALP]

Genes
- Q4Q34_05165: ATP-binding protein [K07636; EC 2.7.13.3]
- Q4Q34_19475: HAMP domain-containing sensor histidine kinase [K07636; EC 2.7.13.3]
- Q4Q34_05785: response regulator transcription factor [K07657]
- Q4Q34_05170: response regulator transcription factor [K07658]
- Q4Q34_02830: alkaline phosphatase [K01077; EC 3.1.3.1]
- Q4Q34_14280: trypsin-like peptidase domain-containing protein [K04771; EC 3.4.21.107]
- Q4Q34_14115: COX15/CtaA family protein [K02259; EC 1.17.99.9]
- dnaA (Q4Q34_00005): chromosomal replication initiator protein DnaA [K02313]
- Q4Q34_12795: M15 family metallopeptidase [K08641; EC 3.4.13.22]
- Q4Q34_13080: OFA family MFS transporter [K08177]
- Q4Q34_08945: P-II family nitrogen regulator [K04751]
- Q4Q34_13775: glutamine synthetase beta-grasp domain-containing protein [K01915; EC 6.3.1.2]
- Q4Q34_13780: glutamine synthetase III [K01915; EC 6.3.1.2]
- Q4Q34_15145: acetyl-CoA C-acyltransferase [K00626; EC 2.3.1.9]
- rpoN (Q4Q34_09415): RNA polymerase factor sigma-54 [K03092]
- Q4Q34_15365: TRAP transporter substrate-binding protein [K11688]
- Q4Q34_15700: TRAP transporter substrate-binding protein [K11688]
- Q4Q34_15370: TRAP transporter small permease [K11689]
- Q4Q34_15705: TRAP transporter small permease [K11689]
- Q4Q34_15375: TRAP transporter large permease [K11690]
- Q4Q34_15710: TRAP transporter large permease [K11690]
- ccoN (Q4Q34_12965): cytochrome-c oxidase, cbb3-type subunit I [K15862; EC 7.1.1.9]
- Q4Q34_12960: CcoQ/FixQ family Cbb3-type cytochrome c oxidase assembly chaperone [K00407]
- Q4Q34_12955: cbb3-type cytochrome c oxidase N-terminal domain-containing protein [K00406]
- Q4Q34_16225: cytochrome ubiquinol oxidase subunit I [K00425; EC 7.1.1.7]
- Q4Q34_16220: cytochrome d ubiquinol oxidase subunit II [K00426; EC 7.1.1.7]
- Q4Q34_03960: TolC family protein [K12340]
- Q4Q34_09225: TolC family protein [K12340]
- Q4Q34_09770: TolC family protein [K12340]
- Q4Q34_14235: TolC family protein [K12340]
- Q4Q34_17270: polysaccharide biosynthesis/export family protein [K01991]
- Q4Q34_00010: low molecular weight protein-tyrosine-phosphatase [K25307; EC 3.1.3.48]
- Q4Q34_01195: polysaccharide biosynthesis tyrosine autokinase [K16692; EC 2.7.10.3]
- Q4Q34_17265: polysaccharide biosynthesis tyrosine autokinase [K16692; EC 2.7.10.3]
- wecB (Q4Q34_07035): UDP-N-acetylglucosamine 2-epimerase (non-hydrolyzing) [K01791; EC 5.1.3.14]
- Q4Q34_18275: glycoside hydrolase family 5 protein [K01179; EC 3.2.1.4]
- Q4Q34_02000: RNA polymerase sigma-70 factor [K23514]
- Q4Q34_06860: sigma-70 family RNA polymerase sigma factor [K23514]
- Q4Q34_06885: sigma-70 family RNA polymerase sigma factor [K23514]
- Q4Q34_07890: RNA polymerase sigma-70 factor [K23514]
- Q4Q34_09500: RNA polymerase sigma-70 factor [K23514]
- Q4Q34_10470: RNA polymerase sigma-70 factor [K23514]
- Q4Q34_12330: RNA polymerase sigma-70 factor [K23514]
- Q4Q34_12370: sigma-70 family RNA polymerase sigma factor [K23514]
- Q4Q34_15220: RNA polymerase sigma-70 factor [K23514]
- Q4Q34_15545: RNA polymerase sigma-70 factor [K23514]
- Q4Q34_16110: RNA polymerase sigma-70 factor [K23514]
